Calvin cycle in Setaria viridis

Class: Carbohydrate biosynthesis. Proteins placed by automatic annotation (unreviewed entries).

Member: phosphoribulokinase (EC 2.7.1.19). Genes: SEVIR_7G233100v2 (A0A4U6U7T7), SEVIR_1G289200v2 (A0A4U6WEA1)
  D-ribulose 5-phosphate + ATP = D-ribulose 1,5-bisphosphate + ADP + H(+) [RHEA:19365]
